Pathway: Propanoate metabolism - Humisphaera borealis
KEGG pathway hbs00640
Organism: Humisphaera borealis (Prokaryotes > Bacteria > Planctomycetota > Humisphaera)
Genes are placed on KEGG's reference pathway by orthology. The organism may not use every step.
Class: Metabolism > Carbohydrate metabolism

[Reactions]
Propanoyl-CoA <=> Propionyladenylate. Propionyladenylate + CoA <=> AMP + Propanoyl-CoA (R00926, EC 6.2.1.1). Catalysed by acetyl-CoA synthetase: acs (IPV69_22135).
Propionyladenylate <=> Propanoate. ATP + Propanoate <=> Diphosphate + Propionyladenylate (R01354, EC 6.2.1.1). Catalysed by acetyl-CoA synthetase: acs.
Propanoyl phosphate <=> Propanoyl-CoA. Propanoyl-CoA + Orthophosphate <=> Propanoyl phosphate + CoA (R00921, EC 2.3.1.8). Catalysed by putative phosphotransacetylase: IPV69_01230.
Enzyme N6-(dihydrolipoyl)lysine => Enzyme N6-(lipoyl)lysine. Enzyme N6-(dihydrolipoyl)lysine + NAD+ <=> Enzyme N6-(lipoyl)lysine + NADH + H+ (R07618, EC 1.8.1.4). Catalysed by dihydrolipoyl dehydrogenase: lpdA (IPV69_05350), lpdA (IPV69_22215).
Propanoate <=> Propanoyl phosphate. ATP + Propanoate <=> ADP + Propanoyl phosphate (R01353, EC 2.7.2.1). Catalysed by acetate kinase: IPV69_01215.
Acetyl-CoA => Malonyl-CoA. ATP + Acetyl-CoA + HCO3- <=> ADP + Orthophosphate + Malonyl-CoA (R00742, EC 6.4.1.2). Catalysed by acetyl-CoA carboxylase, biotin carboxylase subunit: accC (IPV69_24320); acetyl-CoA carboxylase carboxyl transferase subunit alpha: IPV69_08800; acetyl-CoA carboxylase carboxyl transferase subunit beta: IPV69_04360; acetyl-CoA carboxylase biotin carboxyl carrier protein: accB (IPV69_24325).
Succinate <=> Succinyl-CoA. ATP + Succinate + CoA <=> ADP + Orthophosphate + Succinyl-CoA (R00405, EC 6.2.1.5). Catalysed by succinyl-CoA synthetase alpha subunit: sucD (IPV69_03675); succinyl-CoA synthetase beta subunit: sucC (IPV69_14690).
2-Hydroxybutanoic acid <=> 2-Oxobutanoate. 2-Hydroxybutanoic acid + NAD+ <=> 2-Oxobutanoate + NADH + H+ (R01000, EC 1.1.1.27). Catalysed by L-lactate dehydrogenase: IPV69_01175, IPV69_16500.
